# Purine metabolism - Macrobrachium nipponense (oriental river prawn)
KEGG pathway mnz00230
Organism: Macrobrachium nipponense (oriental river prawn) (Eukaryotes > Animals > other Arthropods > Crustaceans)
Derived from the reference map by orthology, which does not show that the pathway is active here.
Class: Metabolism > Nucleotide metabolism

De novo purine biosynthesis, PRPP + glutamine => IMP (module M00048, complete in this genome):
Step 1: 5-Phospho-alpha-D-ribose 1-diphosphate + L-Glutamine => 5-Phosphoribosylamine. 5-Phosphoribosylamine + Diphosphate + L-Glutamate <=> L-Glutamine + 5-Phospho-alpha-D-ribose 1-diphosphate + H2O (R01072, EC 2.4.2.14). Catalysed by amidophosphoribosyltransferase: 135200144.
Step 2: 5-Phosphoribosylamine => 5'-Phosphoribosylglycinamide. ATP + 5-Phosphoribosylamine + Glycine <=> ADP + Orthophosphate + 5'-Phosphoribosylglycinamide (R04144, EC 6.3.4.13). Catalysed by phosphoribosylamine--glycine ligase / phosphoribosylglycinamide formyltransferase / phosphoribosylformylglycinamidine cyclo-ligase: Gart (135203537).
Step 3: 5'-Phosphoribosylglycinamide => 5'-Phosphoribosyl-N-formylglycinamide. 10-Formyltetrahydrofolate + 5'-Phosphoribosylglycinamide <=> Tetrahydrofolate + 5'-Phosphoribosyl-N-formylglycinamide (R04325, EC 2.1.2.2). Catalysed by phosphoribosylamine--glycine ligase / phosphoribosylglycinamide formyltransferase / phosphoribosylformylglycinamidine cyclo-ligase: Gart.
Step 4: 5'-Phosphoribosyl-N-formylglycinamide => 2-(Formamido)-N1-(5'-phosphoribosyl)acetamidine. ATP + 5'-Phosphoribosyl-N-formylglycinamide + L-Glutamine + H2O <=> ADP + Orthophosphate + 2-(Formamido)-N1-(5'-phosphoribosyl)acetamidine + L-Glutamate (R04463, EC 6.3.5.3). Catalysed by phosphoribosylformylglycinamidine synthase: Pfas (135198173).
Step 5: 2-(Formamido)-N1-(5'-phosphoribosyl)acetamidine => Aminoimidazole ribotide. ATP + 2-(Formamido)-N1-(5'-phosphoribosyl)acetamidine <=> ADP + Orthophosphate + Aminoimidazole ribotide (R04208, EC 6.3.3.1). Catalysed by phosphoribosylamine--glycine ligase / phosphoribosylglycinamide formyltransferase / phosphoribosylformylglycinamidine cyclo-ligase: Gart.
Step 6: Aminoimidazole ribotide => 5-Carboxyamino-1-(5-phospho-D-ribosyl)imidazole. Reaction R07404. No gene is listed for this step.
Step 7: 5-Carboxyamino-1-(5-phospho-D-ribosyl)imidazole <=> 1-(5-Phospho-D-ribosyl)-5-amino-4-imidazolecarboxylate. Reaction R07405. No gene is listed for this step.
- Alternative to steps 6-7: Aminoimidazole ribotide <=> 1-(5-Phospho-D-ribosyl)-5-amino-4-imidazolecarboxylate. 1-(5-Phospho-D-ribosyl)-5-amino-4-imidazolecarboxylate <=> Aminoimidazole ribotide + CO2 (R04209, EC 4.1.1.21). Catalysed by phosphoribosylaminoimidazole carboxylase / phosphoribosylaminoimidazole-succinocarboxamide synthase: Paics (135200147).
Step 8: 1-(5-Phospho-D-ribosyl)-5-amino-4-imidazolecarboxylate <=> 1-(5'-Phosphoribosyl)-5-amino-4-(N-succinocarboxamide)-imidazole. ATP + 1-(5-Phospho-D-ribosyl)-5-amino-4-imidazolecarboxylate + L-Aspartate <=> ADP + Orthophosphate + 1-(5'-Phosphoribosyl)-5-amino-4-(N-succinocarboxamide)-imidazole (R04591, EC 6.3.2.6). Catalysed by phosphoribosylaminoimidazole carboxylase / phosphoribosylaminoimidazole-succinocarboxamide synthase: Paics.
Step 9: 1-(5'-Phosphoribosyl)-5-amino-4-(N-succinocarboxamide)-imidazole <=> 1-(5'-Phosphoribosyl)-5-amino-4-imidazolecarboxamide. 1-(5'-Phosphoribosyl)-5-amino-4-(N-succinocarboxamide)-imidazole <=> Fumarate + 1-(5'-Phosphoribosyl)-5-amino-4-imidazolecarboxamide (R04559, EC 4.3.2.2). Catalysed by adenylosuccinate lyase: Adsl (135203232).
Step 10: 1-(5'-Phosphoribosyl)-5-amino-4-imidazolecarboxamide => 1-(5'-Phosphoribosyl)-5-formamido-4-imidazolecarboxamide. 10-Formyltetrahydrofolate + 1-(5'-Phosphoribosyl)-5-amino-4-imidazolecarboxamide <=> Tetrahydrofolate + 1-(5'-Phosphoribosyl)-5-formamido-4-imidazolecarboxamide (R04560, EC 2.1.2.3). Catalysed by phosphoribosylaminoimidazolecarboxamide formyltransferase / IMP cyclohydrolase: 135207209, 135207213.
Step 11: 1-(5'-Phosphoribosyl)-5-formamido-4-imidazolecarboxamide <=> IMP. IMP + H2O <=> 1-(5'-Phosphoribosyl)-5-formamido-4-imidazolecarboxamide (R01127, EC 3.5.4.10). Catalysed by phosphoribosylaminoimidazolecarboxamide formyltransferase / IMP cyclohydrolase: 135207209, 135207213.

Adenine ribonucleotide degradation, AMP => Urate (module M00958, complete in this genome):
Step 1: AMP => IMP. AMP + H2O <=> IMP + Ammonia (R00181, EC 3.5.4.6). Catalysed by AMP deaminase: 135225737.
Step 2: IMP => Inosine. IMP + H2O <=> Inosine + Orthophosphate (R01126, EC 3.1.3.5). Catalysed by 5'-nucleotidase: Nt5b (135195526), 135224302; 5'-nucleotidase: 135224314.
Step 3: From the substrate of step 1: AMP => Adenosine. AMP + H2O <=> Adenosine + Orthophosphate (R00183, EC 3.1.3.5). Catalysed by 5'-nucleotidase: Nt5b, 135224302; 5'-nucleotidase: 135224314.
Step 4: Adenosine => Inosine. Adenosine + H2O <=> Inosine + Ammonia (R01560, EC 3.5.4.4). Catalysed by adenosine deaminase: 135207977; adenosine deaminase CECR1: 135202915.
Step 5: Inosine <=> Hypoxanthine. Inosine + Orthophosphate <=> Hypoxanthine + alpha-D-Ribose 1-phosphate (R01863, EC 2.4.2.1). Catalysed by purine-nucleoside phosphorylase: 135218313.
Step 6: Hypoxanthine => Xanthine. Hypoxanthine + NAD+ + H2O <=> Xanthine + NADH + H+ (R01768, EC 1.17.1.4). Catalysed by xanthine dehydrogenase/oxidase: 135216146, 135216406, 135216806, 135222924, 135209209, 135197714, ry (135198079). Alternatively: Hypoxanthine + Oxygen + H2O <=> Xanthine + Hydrogen peroxide (R01769, EC 1.17.3.2). Catalysed by xanthine dehydrogenase/oxidase: 135216146, 135216406, 135216806, 135222924, 135209209, 135197714, ry.
Step 7: Xanthine => Urate. Xanthine + NAD+ + H2O <=> Urate + NADH + H+ (R02103, EC 1.17.1.4). Catalysed by xanthine dehydrogenase/oxidase: 135216146, 135216406, 135216806, 135222924, 135209209, 135197714, ry. Alternatively: Xanthine + H2O + Oxygen <=> Urate + Hydrogen peroxide (R02107, EC 1.17.3.2). Catalysed by xanthine dehydrogenase/oxidase: 135216146, 135216406, 135216806, 135222924, 135209209, 135197714, ry.

Purine degradation, xanthine => urea (module M00546, complete in this genome):
Step 1: Xanthine => Urate. Reaction R02103 (135216146, 135216406, 135216806, 135222924, 135209209, 135197714, ry), as in step 7 of module M00958. Alternatively: Reaction R02107 (135216146, 135216406, 135216806, 135222924, 135209209, 135197714, ry), as in step 7 of module M00958.
Step 2: Urate => 5-Hydroxyisourate. Urate + Oxygen + H2O <=> 5-Hydroxyisourate + Hydrogen peroxide (R02106, EC 1.7.3.3). Catalysed by urate oxidase: 135196658, 135197225.
Step 3: 5-Hydroxyisourate => 5-Hydroxy-2-oxo-4-ureido-2,5-dihydro-1H-imidazole-5-carboxylate. 5-Hydroxyisourate + H2O <=> 5-Hydroxy-2-oxo-4-ureido-2,5-dihydro-1H-imidazole-5-carboxylate (R06601, EC 3.5.2.17). Catalysed by 5-hydroxyisourate hydrolase: 135217361.
Step 4: 5-Hydroxy-2-oxo-4-ureido-2,5-dihydro-1H-imidazole-5-carboxylate => (S)-Allantoin. 5-Hydroxy-2-oxo-4-ureido-2,5-dihydro-1H-imidazole-5-carboxylate <=> (S)-Allantoin + CO2 (R06604, EC 4.1.1.97). Catalysed by 2-oxo-4-hydroxy-4-carboxy-5-ureidoimidazoline decarboxylase: 135217985.
Step 5: (S)-Allantoin <=> Allantoate. (S)-Allantoin + H2O <=> Allantoate (R02425, EC 3.5.2.5). Catalysed by allantoinase: 135217754.
Step 6: Allantoate <=> Urea. Allantoate + H2O <=> (S)-Ureidoglycolate + Urea (R02422, EC 3.5.3.4). Catalysed by allantoicase: 135201638.

Adenine ribonucleotide biosynthesis, IMP => ADP,ATP (module M00049, complete in this genome):
Step 1: IMP => N6-(1,2-Dicarboxyethyl)-AMP. GTP + IMP + L-Aspartate <=> GDP + Orthophosphate + N6-(1,2-Dicarboxyethyl)-AMP (R01135, EC 6.3.4.4). Catalysed by adenylosuccinate synthase: Adss (135207530).
Step 2: N6-(1,2-Dicarboxyethyl)-AMP => AMP. N6-(1,2-Dicarboxyethyl)-AMP <=> Fumarate + AMP (R01083, EC 4.3.2.2). Catalysed by adenylosuccinate lyase: Adsl.
Step 3: AMP <=> ADP. ATP + AMP <=> 2 ADP (R00127, EC 2.7.4.3). Catalysed by adenylate kinase: Ak1 (135213101), Ak2 (135222049); adenylate kinase: Ak6 (135201797). Alternatively: Nucleoside triphosphate + AMP <=> NDP + ADP (R00333, EC 2.7.4.10). Catalysed by nucleoside-triphosphate--adenylate kinase: Ak3 (135208625).
Step 4: ADP <=> ATP. ATP + NDP <=> ADP + Nucleoside triphosphate (R00331, EC 2.7.4.6). Catalysed by nucleoside-diphosphate kinase: nmdyn-D7 (135214510), awd (135215429).

Guanine ribonucleotide degradation, GMP => Urate (module M00959, complete in this genome):
Step 1: GMP => Guanosine. GMP + H2O <=> Guanosine + Orthophosphate (R01227, EC 3.1.3.5). Catalysed by 5'-nucleotidase: Nt5b, 135224302; 5'-nucleotidase: 135224314.
Step 2: Guanosine <=> Guanine. Guanosine + Orthophosphate <=> Guanine + alpha-D-Ribose 1-phosphate (R02147, EC 2.4.2.1). Catalysed by purine-nucleoside phosphorylase: 135218313.
Step 3: Guanine => Xanthine. Guanine + H2O <=> Xanthine + Ammonia (R01676, EC 3.5.4.3). Catalysed by guanine deaminase: 135211040.
Step 4: Xanthine => Urate. Reaction R02103 (135216146, 135216406, 135216806, 135222924, 135209209, 135197714, ry), as in step 7 of module M00958. Alternatively: Reaction R02107 (135216146, 135216406, 135216806, 135222924, 135209209, 135197714, ry), as in step 7 of module M00958.

Deoxyribonucleotide biosynthesis, ADP/GDP/CDP/UDP => dATP/dGTP/dCTP/dUTP (module M00053, complete in this genome):
Step 1: ADP => dADP. dADP + Thioredoxin disulfide + H2O <=> Thioredoxin + ADP (R02017, EC 1.17.4.1). Catalysed by ribonucleoside-diphosphate reductase subunit M1: RnrL (135224486); ribonucleoside-diphosphate reductase subunit M2: RnrS (135216700).
Step 2: dADP <=> dATP. ATP + dADP <=> ADP + dATP (R01137, EC 2.7.4.6). Catalysed by nucleoside-diphosphate kinase: nmdyn-D7, awd.
Step 3: New starting compound: GDP => dGDP. dGDP + Thioredoxin disulfide + H2O <=> GDP + Thioredoxin (R02019, EC 1.17.4.1). Catalysed by ribonucleoside-diphosphate reductase subunit M1: RnrL; ribonucleoside-diphosphate reductase subunit M2: RnrS.
Step 4: dGDP <=> dGTP. ATP + dGDP <=> ADP + dGTP (R01857, EC 2.7.4.6). Catalysed by nucleoside-diphosphate kinase: nmdyn-D7, awd.
Step 5: New starting compound: CDP => dCDP. dCDP + Thioredoxin disulfide + H2O <=> Thioredoxin + CDP (R02024, EC 1.17.4.1). Catalysed by ribonucleoside-diphosphate reductase subunit M1: RnrL; ribonucleoside-diphosphate reductase subunit M2: RnrS.
Step 6: dCDP => dCTP. ATP + dCDP <=> ADP + dCTP (R02326, EC 2.7.4.6). Catalysed by nucleoside-diphosphate kinase: nmdyn-D7, awd.
Step 7: New starting compound: UDP => dUDP. dUDP + Thioredoxin disulfide + H2O <=> Thioredoxin + UDP (R02018, EC 1.17.4.1). Catalysed by ribonucleoside-diphosphate reductase subunit M1: RnrL; ribonucleoside-diphosphate reductase subunit M2: RnrS.
Step 8: dUDP => dUTP. ATP + dUDP <=> ADP + dUTP (R02331, EC 2.7.4.6). Catalysed by nucleoside-diphosphate kinase: nmdyn-D7, awd.

Guanine ribonucleotide biosynthesis, IMP => GDP,GTP (module M00050, partly present):
Step 1: IMP => Xanthosine 5'-phosphate. Reaction R01130. No gene is listed for this step.
Step 2: Xanthosine 5'-phosphate => GMP. ATP + Xanthosine 5'-phosphate + Ammonia <=> AMP + Diphosphate + GMP (R01230, EC 6.3.5.2). Catalysed by GMP synthase (glutamine-hydrolysing): bur (135208796). Alternatively: ATP + Xanthosine 5'-phosphate + L-Glutamine + H2O <=> AMP + Diphosphate + GMP + L-Glutamate (R01231, EC 6.3.5.2). Catalysed by GMP synthase (glutamine-hydrolysing): bur.
Step 3: GMP <=> GDP. ATP + GMP <=> ADP + GDP (R00332, EC 2.7.4.8). Catalysed by guanylate kinase: 135212465.
Step 4: GDP <=> GTP. ATP + GDP <=> ADP + GTP (R00330, EC 2.7.4.6). Catalysed by nucleoside-diphosphate kinase: nmdyn-D7, awd.

Further reactions:
- D-Ribose 5-phosphate => 5-Phospho-alpha-D-ribose 1-diphosphate. ATP + D-Ribose 5-phosphate <=> AMP + 5-Phospho-alpha-D-ribose 1-diphosphate (R01049, EC 2.7.6.1). Catalysed by ribose-phosphate pyrophosphokinase: Prps (135195768).
- 1-(5'-Phosphoribosyl)-5-amino-4-imidazolecarboxamide <=> 5-Amino-4-imidazolecarboxyamide. 1-(5'-Phosphoribosyl)-5-amino-4-imidazolecarboxamide + Diphosphate <=> 5-Amino-4-imidazolecarboxyamide + 5-Phospho-alpha-D-ribose 1-diphosphate (R04378, EC 2.4.2.7). Catalysed by adenine phosphoribosyltransferase: Aprt (135210229).
- Hypoxanthine => IMP. IMP + Diphosphate <=> Hypoxanthine + 5-Phospho-alpha-D-ribose 1-diphosphate (R01132, EC 2.4.2.8). Catalysed by hypoxanthine phosphoribosyltransferase: 135223701.
- Adenine <=> Deoxyadenosine. Deoxyadenosine + Orthophosphate <=> Adenine + 2-Deoxy-D-ribose 1-phosphate (R02557, EC 2.4.2.1). Catalysed by purine-nucleoside phosphorylase: 135218313.
- Deoxyadenosine => dAMP. ATP + Deoxyadenosine <=> ADP + dAMP (R02089, EC 2.7.1.145). Catalysed by deoxynucleoside kinase: 135213635, 135213638, 135206122.
- dAMP <=> dADP. ATP + dAMP <=> ADP + dADP (R01547, EC 2.7.4.3). Catalysed by adenylate kinase: Ak1, Ak2; adenylate kinase: Ak6.
- dAMP <=> Deoxyadenosine. dAMP + H2O <=> Deoxyadenosine + Orthophosphate (R02088, EC 3.1.3.5, 3.1.3.89). Catalysed by 5'-nucleotidase: Nt5b, 135224302; 5'-deoxynucleotidase: 135217697; 5'-nucleotidase: 135224314.
- Deoxyadenosine => Deoxyinosine. Deoxyadenosine + H2O <=> Deoxyinosine + Ammonia (R02556, EC 3.5.4.4). Catalysed by adenosine deaminase: 135207977; adenosine deaminase CECR1: 135202915.
- Deoxyinosine <=> Hypoxanthine. Deoxyinosine + Orthophosphate <=> Hypoxanthine + 2-Deoxy-D-ribose 1-phosphate (R02748, EC 2.4.2.1). Catalysed by purine-nucleoside phosphorylase: 135218313.
- Adenine => 8-Hydroxyadenine. Adenine + NAD+ + H2O <=> 8-Hydroxyadenine + NADH + H+ (R12987, EC 1.17.1.4). Catalysed by xanthine dehydrogenase/oxidase: 135216146, 135216406, 135216806, 135222924, 135209209, 135197714, ry.
- 8-Hydroxyadenine => 2,8-Dihydroxyadenine. 8-Hydroxyadenine + NAD+ + H2O <=> 2,8-Dihydroxyadenine + NADH + H+ (R12988, EC 1.17.1.4). Catalysed by xanthine dehydrogenase/oxidase: 135216146, 135216406, 135216806, 135222924, 135209209, 135197714, ry.
- 8-Hydroxyadenine => 2,8-Dihydroxyadenine. 8-Hydroxyadenine + H2O + Oxygen <=> 2,8-Dihydroxyadenine + Hydrogen peroxide (R12990, EC 1.17.3.2). Catalysed by xanthine dehydrogenase/oxidase: 135216146, 135216406, 135216806, 135222924, 135209209, 135197714, ry.
- Adenine => 8-Hydroxyadenine. Adenine + H2O + Oxygen <=> 8-Hydroxyadenine + Hydrogen peroxide (R12989, EC 1.17.3.2). Catalysed by xanthine dehydrogenase/oxidase: 135216146, 135216406, 135216806, 135222924, 135209209, 135197714, ry.
- AMP <=> Adenine. AMP + Diphosphate <=> Adenine + 5-Phospho-alpha-D-ribose 1-diphosphate (R00190, EC 2.4.2.7). Catalysed by adenine phosphoribosyltransferase: Aprt.
- Adenosine <=> AMP. ATP + Adenosine <=> ADP + AMP (R00185, EC 2.7.1.20). Catalysed by adenosine kinase: 135210778.
- Adenosine <=> Adenine. Adenosine + Orthophosphate <=> Adenine + alpha-D-Ribose 1-phosphate (R01561, EC 2.4.2.1). Catalysed by purine-nucleoside phosphorylase: 135218313.
- Xanthine => Xanthosine 5'-phosphate. Xanthosine 5'-phosphate + Diphosphate <=> Xanthine + 5-Phospho-alpha-D-ribose 1-diphosphate (R02142, EC 2.4.2.8). Catalysed by hypoxanthine phosphoribosyltransferase: 135223701.
- Xanthosine 5'-phosphate => Xanthosine. Xanthosine 5'-phosphate + H2O <=> Xanthosine + Orthophosphate (R02719, EC 3.1.3.5). Catalysed by 5'-nucleotidase: Nt5b, 135224302; 5'-nucleotidase: 135224314.
- Xanthosine <=> Xanthine. Xanthosine + Orthophosphate <=> Xanthine + alpha-D-Ribose 1-phosphate (R02297, EC 2.4.2.1). Catalysed by purine-nucleoside phosphorylase: 135218313.
- ADP => AMP. ADP + H2O <=> AMP + Orthophosphate (R00122, EC 3.6.1.5). Catalysed by apyrase: 135196375.
- P1,P4-Bis(5'-adenosyl)tetraphosphate => ATP. P1,P4-Bis(5'-adenosyl)tetraphosphate + H2O <=> ATP + AMP (R00184, EC 3.6.1.17). Catalysed by bis(5'-nucleosidyl)-tetraphosphatase: 135204101, 135204102.
- ATP => ADP. ATP + H2O <=> ADP + Orthophosphate (R00086, EC 3.6.1.15, 3.6.1.5). Catalysed by apyrase: 135196375; nucleoside-triphosphatase: 135205553.
- ATP => AMP. ATP + H2O <=> AMP + Diphosphate (R00087, EC 3.6.1.9). Catalysed by ectonucleotide pyrophosphatase/phosphodiesterase family member 1/3: 135218513, 135221461, 135221659, 135221660, 135198381.
- ATP => 3',5'-Cyclic AMP. ATP <=> 3',5'-Cyclic AMP + Diphosphate (R00089, EC 4.6.1.1). Catalysed by adenylate cyclase: 135217313; adenylate cyclase 1: 135206942; adenylate cyclase 2: 135213568; adenylate cyclase 3: 135222879; adenylate cyclase 5: 135223704.
- 3',5'-Cyclic AMP => AMP. 3',5'-Cyclic AMP + H2O <=> AMP (R00191, EC 3.1.4.17, 3.1.4.53). Catalysed by cAMP-specific phosphodiesterase 4: dnc (135225630); dual 3',5'-cyclic-AMP and -GMP phosphodiesterase 11: 135205191, 135205288; calcium/calmodulin-dependent 3',5'-cyclic nucleotide phosphodiesterase: 135223872; cGMP-dependent 3',5'-cyclic phosphodiesterase: 135219418; high affinity cAMP-specific and IBMX-insensitive 3',5'-cyclic phosphodiesterase 8: 135199344; cAMP and cAMP-inhibited cGMP 3',5'-cyclic phosphodiesterase 10: 135222855; cGMP-inhibited 3',5'-cyclic phosphodiesterase A: 135214754.
- GMP => IMP. IMP + Ammonia + NADP+ <=> GMP + NADPH + H+ (R01134, EC 1.7.1.7). Catalysed by GMP reductase: 135206627.
- Guanine => GMP. GMP + Diphosphate <=> Guanine + 5-Phospho-alpha-D-ribose 1-diphosphate (R01229, EC 2.4.2.8). Catalysed by hypoxanthine phosphoribosyltransferase: 135223701.
- GDP => GMP. GDP + H2O <=> GMP + Orthophosphate (R00328, EC 3.6.1.5, 3.6.1.6). Catalysed by apyrase: 135196375; ectonucleoside triphosphate diphosphohydrolase 5/6: 135218393; soluble calcium-activated nucleotidase 1: 135196248.
- dGTP => dGMP. dGTP + H2O <=> dGMP + Diphosphate (R01855, EC 3.6.1.-). Catalysed by XTP/dITP diphosphohydrolase: 135198557.
- dGMP <=> Deoxyguanosine. dGMP + H2O <=> Deoxyguanosine + Orthophosphate (R01968, EC 3.1.3.5, 3.1.3.89). Catalysed by 5'-nucleotidase: Nt5b, 135224302; 5'-deoxynucleotidase: 135217697; 5'-nucleotidase: 135224314.
- Deoxyguanosine <=> dGMP. ATP + Deoxyguanosine <=> ADP + dGMP (R01967, EC 2.7.1.145). Catalysed by deoxynucleoside kinase: 135213635, 135213638, 135206122.
- dGMP <=> dGDP. ATP + dGMP <=> ADP + dGDP (R02090, EC 2.7.4.8). Catalysed by guanylate kinase: 135212465.
- N6-Succino-2-amino-2'-deoxyadenylate => dZMP. N6-Succino-2-amino-2'-deoxyadenylate <=> dZMP + Fumarate (R12851, EC 4.3.2.2). Catalysed by adenylosuccinate lyase: Adsl.
- dZMP => dZDP. dZMP + ATP <=> dZDP + ADP (R12852, EC 2.7.4.8). Catalysed by guanylate kinase: 135212465.
- dZDP => dZTP. dZDP + ATP <=> dZTP + ADP (R12853, EC 2.7.4.6). Catalysed by nucleoside-diphosphate kinase: nmdyn-D7, awd.
- Deoxyguanosine <=> Guanine. Deoxyguanosine + Orthophosphate <=> Guanine + 2-Deoxy-D-ribose 1-phosphate (R01969, EC 2.4.2.1). Catalysed by purine-nucleoside phosphorylase: 135218313.
- GTP => GDP. GTP + H2O <=> GDP + Orthophosphate (R00335, EC 3.6.1.5). Catalysed by apyrase: 135196375.
- GTP => GMP. GTP + H2O <=> GMP + Diphosphate (R00426, EC 3.6.1.9). Catalysed by ectonucleotide pyrophosphatase/phosphodiesterase family member 1/3: 135218513, 135221461, 135221659, 135221660, 135198381.
- Guanosine 3'-diphosphate 5'-triphosphate <=> Guanosine 3',5'-bis(diphosphate). Guanosine 3'-diphosphate 5'-triphosphate + H2O <=> Guanosine 3',5'-bis(diphosphate) + Orthophosphate (R03409, EC 3.6.1.11). Catalysed by exopolyphosphatase: 135196106.
- Guanosine 3',5'-bis(diphosphate) <=> GDP. Guanosine 3',5'-bis(diphosphate) + H2O <=> GDP + Diphosphate (R00336, EC 3.1.7.2). Catalysed by guanosine-3',5'-bis(diphosphate) 3'-pyrophosphohydrolase: Mesh1 (135200998).
- GTP => 3',5'-Cyclic GMP. GTP <=> 3',5'-Cyclic GMP + Diphosphate (R00434, EC 4.6.1.1, 4.6.1.2). Catalysed by adenylate cyclase: 135217313; guanylate cyclase, other: 135214923, 135206913, Gyc88E (135195725), 135197966; adenylate cyclase 1: 135206942; adenylate cyclase 2: 135213568; adenylate cyclase 3: 135222879; adenylate cyclase 5: 135223704; guanylate cyclase soluble subunit alpha: Gycalpha99B (135217350); guanylate cyclase soluble subunit beta: Gycbeta100B (135217599); guanylate cyclase 2F: 135225163; atrial natriuretic peptide receptor 1: 135219317, 135219650.
- 3',5'-Cyclic GMP => GMP. 3',5'-Cyclic GMP + H2O <=> GMP (R01234, EC 3.1.4.17, 3.1.4.35). Catalysed by dual 3',5'-cyclic-AMP and -GMP phosphodiesterase 11: 135205191, 135205288; calcium/calmodulin-dependent 3',5'-cyclic nucleotide phosphodiesterase: 135223872; retinal rod rhodopsin-sensitive cGMP 3',5'-cyclic phosphodiesterase subunit delta: PrBP (135215231); high affinity cGMP-specific 3',5'-cyclic phosphodiesterase 9: 135205558, 135212547; cGMP-specific 3',5'-cyclic phosphodiesterase, invertebrate: 135214915; cGMP-dependent 3',5'-cyclic phosphodiesterase: 135219418; cAMP and cAMP-inhibited cGMP 3',5'-cyclic phosphodiesterase 10: 135222855; cGMP-inhibited 3',5'-cyclic phosphodiesterase A: 135214754.
- GTP => P1,P4-Bis(5'-guanosyl) tetraphosphate. P1,P4-Bis(5'-guanosyl) tetraphosphate + H2O <=> GTP + GMP (R01232, EC 3.6.1.17). Catalysed by bis(5'-nucleosidyl)-tetraphosphatase: 135204101, 135204102.
- ITP => IDP. ITP + H2O <=> IDP + Orthophosphate (R00719, EC 3.6.1.5). Catalysed by apyrase: 135196375.
- IDP <=> ITP. ATP + IDP <=> ADP + ITP (R00722, EC 2.7.4.6). Catalysed by nucleoside-diphosphate kinase: nmdyn-D7, awd.
- ITP => IMP. ITP + H2O <=> IMP + Diphosphate (R00720, EC 3.6.1.66). Catalysed by XTP/dITP diphosphohydrolase: 135198557.
- IDP => IMP. IDP + H2O <=> IMP + Orthophosphate (R00961, EC 3.6.1.5, 3.6.1.6, 3.6.1.64). Catalysed by apyrase: 135196375; ectonucleoside triphosphate diphosphohydrolase 5/6: 135218393; soluble calcium-activated nucleotidase 1: 135196248; U8 snoRNA-decapping enzyme: 135202395.
- ADP-ribose => D-Ribose 5-phosphate. ADP-ribose + H2O <=> AMP + D-Ribose 5-phosphate (R01054, EC 3.6.1.13). Catalysed by ADP-ribose diphosphatase / 8-oxo-dGDP phosphatase / ADP-D-ribose pyrophosphorylase: 135207474; ADP-ribose diphosphatase: 135200032.
- alpha-D-Ribose 1-phosphate <=> D-Ribose 5-phosphate (R01057, EC 5.4.2.2, 5.4.2.7). Catalysed by phosphoglucomutase: Pgm1 (135205313); phosphoglucomutase / phosphopentomutase: 135215636, 135215638.
- P1,P4-Bis(5'-xanthosyl) tetraphosphate => XTP. P1,P4-Bis(5'-xanthosyl) tetraphosphate + H2O <=> XTP + Xanthosine 5'-phosphate (R02805, EC 3.6.1.17). Catalysed by bis(5'-nucleosidyl)-tetraphosphatase: 135204101, 135204102.
- XTP => Xanthosine 5'-phosphate. XTP + H2O <=> Xanthosine 5'-phosphate + Diphosphate (R02720, EC 3.6.1.66). Catalysed by XTP/dITP diphosphohydrolase: 135198557.
- dIDP <=> dITP. ATP + dIDP <=> ADP + dITP (R03530, EC 2.7.4.6). Catalysed by nucleoside-diphosphate kinase: nmdyn-D7, awd.
- dITP => 2'-Deoxyinosine 5'-phosphate. dITP + H2O <=> 2'-Deoxyinosine 5'-phosphate + Diphosphate (R03531, EC 3.6.1.66). Catalysed by XTP/dITP diphosphohydrolase: 135198557.
- dIDP => 2'-Deoxyinosine 5'-phosphate. dIDP + H2O <=> 2'-Deoxyinosine 5'-phosphate + Orthophosphate (R10235, EC 3.6.1.64). Catalysed by U8 snoRNA-decapping enzyme: 135202395.

Modules complete in this genome:
- De novo purine biosynthesis, PRPP + glutamine => IMP (M00048)
- Adenine ribonucleotide biosynthesis, IMP => ADP,ATP (M00049)
- Deoxyribonucleotide biosynthesis, ADP/GDP/CDP/UDP => dATP/dGTP/dCTP/dUTP (M00053)
- PRPP biosynthesis, ribose-5P => PRPP (M00005)
- Purine degradation, xanthine => urea (M00546)
- Guanine ribonucleotide degradation, GMP => Urate (M00959)
- Adenine ribonucleotide degradation, AMP => Urate (M00958)
